One subsystem of AGORA2 Anaerostipes caccae ERR1203925, a genome-scale metabolic model of Anaerostipes caccae ERR1203925, version 2.01: 17 reactions and 12 genes.

- L-aspartate + H2O + O2 => Hydrogen peroxide + Ammonium + Oxaloacetate in the cytosol. L-aspartate oxidase (EC 1.4.3.16), encoded by ERR1203925.contigs.RAST.CDS.2449.
- L-aspartate + Fumarate => H+ + Iminoaspartate + Succinate in the cytosol. L-aspartate oxidase (EC 1.4.3.16), no gene assigned.
- Dihydroxyacetone phosphate + Iminoaspartate => 2 H2O + phosphate + quinolinate(2-) in the cytosol. quinolinate synthase (EC 4.1.99.-), encoded by ERR1203925.contigs.RAST.CDS.2450.
- 2 H+ + 5-Phospho-alpha-D-ribose 1-diphosphate + quinolinate(2-) => CO2 + Nicotinate D-ribonucleotide + Diphosphate in the cytosol. Nicotinate-Nucleotide Diphosphorylase (Carboxylating) (EC 2.4.2.19), encoded by ERR1203925.contigs.RAST.CDS.2448.
- ATP + H+ + Nicotinate D-ribonucleotide => Deamino-NAD+ + Diphosphate in the cytosol. Nicotinate-Nucleotide Adenylyltransferase (EC 2.7.7.1, 2.7.7.18), encoded by ERR1203925.contigs.RAST.CDS.2782.
- ATP + Deamino-NAD+ + Ammonium => AMP + H+ + NAD+ + Diphosphate in the cytosol. NAD synthase (nh3) (EC 6.3.1.5, 6.3.5.1), encoded by ERR1203925.contigs.RAST.CDS.297.
- ATP + Deamino-NAD+ + L-glutamine + H2O => AMP + L-glutamate + H+ + NAD+ + Diphosphate in the cytosol. NAD Synthase (Glutamine-Hydrolysing) (EC 6.3.5.1), encoded by ERR1203925.contigs.RAST.CDS.297.
- 5,6-Dimethylbenzimidazole + Nicotinate D-ribonucleotide => N1-(5-Phospho-alpha-D-ribosyl)-5,6-dimethylbenzimidazole + H+ + Nicotinate in the cytosol. Nicotinate-nucleotide dimethylbenzimidazole phosphoribosyltransferase (EC 2.4.2.21), encoded by ERR1203925.contigs.RAST.CDS.2487.
- H+ + Nicotinate + 5-Phospho-alpha-D-ribose 1-diphosphate => Nicotinate D-ribonucleotide + Diphosphate in the cytosol. NAPRTase (EC 2.4.2.11), encoded by ERR1203925.contigs.RAST.CDS.1312.
- H2O + Nicotinate D-ribonucleotide => Nicotinate D-ribonucleoside + phosphate in the cytosol. Nicotinate D-Ribonucleotide Phosphohydrolase (EC 3.1.3.-, 3.1.3.5), encoded by ERR1203925.contigs.RAST.CDS.2792.
- H+ + Nicotinate + alpha-D-Ribose 1-phosphate <=> Nicotinate D-ribonucleoside + phosphate in the cytosol. nucleotide phosphatase (EC 2.4.2.1), encoded by ERR1203925.contigs.RAST.CDS.2539.
- L-aspartate + O2 => Hydrogen peroxide + H+ + Iminoaspartate in the cytosol. L-aspartate oxidase (EC 1.4.3.16), encoded by ERR1203925.contigs.RAST.CDS.2449.
- ATP + NAD+ => ADP + H+ + NADP+ in the cytosol. NAD Kinase (EC 2.7.1.23), encoded by ERR1203925.contigs.RAST.CDS.2010.
- dTTP + NAD+ => dTDP + H+ + NADP+ in the cytosol. NAD kinase (dTTP) (EC 2.7.1.23), encoded by ERR1203925.contigs.RAST.CDS.2010.
- Hydrogen peroxide + H+ + NADH => 2 H2O + NAD+ in the cytosol. NADH peroxidase, encoded by ERR1203925.contigs.RAST.CDS.3067.
- phosphate + N-Ribosylnicotinamide <=> H+ + Nicotinamide + alpha-D-Ribose 1-phosphate in the cytosol. Purine-Nucleoside Phosphorylase (EC 2.4.2.-, 2.4.2.1), encoded by ERR1203925.contigs.RAST.CDS.2539.
- H2O + Nicotinamide => Nicotinate + Ammonium in the cytosol. nicotinamidase (EC 3.5.1.19), encoded by ERR1203925.contigs.RAST.CDS.701.

Subsystem: NAD metabolism